L-valine biosynthesis in Bradyrhizobium centrolobii

Class: Amino-acid biosynthesis. Proteins placed by automatic annotation (unreviewed entries).

Sub-pathway: L-valine from pyruvate
Step 1 of 4: acetolactate synthase (EC 2.2.1.6). Genes: AYJ54_23350 (A0A176YEC3), AYJ54_23340 (A0A176YEH1)
  2 pyruvate + H(+) = (2S)-2-acetolactate + CO2 [RHEA:25249]
Step 2 of 4: ketol-acid reductoisomerase (NADP(+)) (EC 1.1.1.86); ketol-acid reductoisomerase [NAD(P)(+)] (EC 1.1.1.383). Genes: ilvC (AYJ54_23320, A0A176YF78)
  (2R)-2,3-dihydroxy-3-methylbutanoate + NADP(+) = (2S)-2-acetolactate + NADPH + H(+) [RHEA:22068]
  (2R,3R)-2,3-dihydroxy-3-methylpentanoate + NADP(+) = (S)-2-ethyl-2-hydroxy-3-oxobutanoate + NADPH + H(+) [RHEA:13493]
Step 3 of 4: dihydroxy-acid dehydratase (EC 4.2.1.9). Genes: ilvD (AYJ54_33940, A0A176Y7C4), ilvD (AYJ54_29180, A0A176Y9C4), ilvD (AYJ54_02765, A0A176YIV4)
  (2R)-2,3-dihydroxy-3-methylbutanoate = 3-methyl-2-oxobutanoate + H2O [RHEA:24809]
  (2R,3R)-2,3-dihydroxy-3-methylpentanoate = (S)-3-methyl-2-oxopentanoate + H2O [RHEA:27694]
Step 4 of 4: branched-chain-amino-acid transaminase (EC 2.6.1.42). Genes: AYJ54_21775 (A0A176YGE9)
  L-isoleucine + 2-oxoglutarate = (S)-3-methyl-2-oxopentanoate + L-glutamate [RHEA:24801]
  L-leucine + 2-oxoglutarate = 4-methyl-2-oxopentanoate + L-glutamate [RHEA:18321]
  L-valine + 2-oxoglutarate = 3-methyl-2-oxobutanoate + L-glutamate [RHEA:24813]
Step 4 of 4: branched-chain-amino-acid transaminase (EC 2.6.1.42). Genes: ilvE (AYJ54_21770, A0A176YFI6)
  L-valine + 2-oxoglutarate = 3-methyl-2-oxobutanoate + L-glutamate [RHEA:24813]
  L-isoleucine + 2-oxoglutarate = (S)-3-methyl-2-oxopentanoate + L-glutamate [RHEA:24801]
  L-leucine + 2-oxoglutarate = 4-methyl-2-oxopentanoate + L-glutamate [RHEA:18321]
